A KEGG organism pathway
Organism: Diprion similis (Eukaryotes > Animals > Insects > Hymenoptera)
Genes are placed on KEGG's reference pathway by orthology. The organism may not use every step.

Reactions
  CDP-choline => Phosphatidylcholine. CDP-choline + 1,2-Diacyl-sn-glycerol <=> CMP + Phosphatidylcholine (R01321, EC 2.7.8.2). Catalysed by choline/ethanolamine phosphotransferase: bbc (124412654).
  CDP-ethanolamine => Phosphatidylethanolamine. CDP-ethanolamine + 1,2-Diacyl-sn-glycerol <=> CMP + Phosphatidylethanolamine (R02057, EC 2.7.8.1). Catalysed by choline/ethanolamine phosphotransferase: bbc.
  Phosphatidate => 1,2-Diacyl-sn-glycerol. Phosphatidate + H2O <=> 1,2-Diacyl-sn-glycerol + Orthophosphate (R02239, EC 3.1.3.4). Catalysed by phospholipid phosphatase: wun (124410438); phosphatidate phosphatase LPIN: Lpin (124406036); diacylglycerol diphosphate phosphatase / phosphatidate phosphatase: 124413288.
  1,2-Diacyl-sn-glycerol => Phosphatidate. ATP + 1,2-Diacyl-sn-glycerol <=> ADP + Phosphatidate (R02240, EC 2.7.1.107). Catalysed by diacylglycerol kinase (ATP): Dgk (124405147), 124405227, Dgkepsilon (124411844), rdgA (124412410).
  sn-Glycerol 3-phosphate <=> Glycerone phosphate. sn-Glycerol 3-phosphate + NAD+ <=> Glycerone phosphate + NADH + H+ (R00842, EC 1.1.1.8). Catalysed by glycerol-3-phosphate dehydrogenase (NAD+): Gpdh1 (124410035), 124410036.
  Glycerone phosphate => Acylglycerone phosphate. Acyl-CoA + Glycerone phosphate <=> CoA + Acylglycerone phosphate (R01013, EC 2.3.1.42). Catalysed by glyceronephosphate O-acyltransferase: Dhap-at (124406034).
  1-Acyl-sn-glycerol 3-phosphate => Phosphatidate. Phosphatidate + CoA <=> 1-Acyl-sn-glycerol 3-phosphate + Acyl-CoA (R02241, EC 2.3.1.51). Catalysed by lysophosphatidate acyltransferase: 124407191, Agpat1 (124407533); lysocardiolipin and lysophospholipid acyltransferase: 124409804; lysophospholipid acyltransferase 1/2: oys (124407887); lysophosphatidic acid acyltransferase / lysophosphatidylinositol acyltransferase: 124414427.
  sn-Glycerol 3-phosphate <=> Glycerone phosphate. sn-Glycerol 3-phosphate + FAD <=> Glycerone phosphate + FADH2 (R00848, EC 1.1.5.3). Catalysed by glycerol-3-phosphate dehydrogenase: Gpo1 (124411040).
  sn-Glycerol 3-phosphate => 1-Acyl-sn-glycerol 3-phosphate. sn-Glycerol 3-phosphate + Acyl-CoA <=> 1-Acyl-sn-glycerol 3-phosphate + CoA (R00851, EC 2.3.1.15). Catalysed by glycerol-3-phosphate O-acyltransferase 3/4: Gpat4 (124411856).
  Phosphatidylethanolamine => Ethanolamine phosphate + 1,2-Diacyl-sn-glycerol. Phosphatidylethanolamine + H2O <=> 1,2-Diacyl-sn-glycerol + Ethanolamine phosphate (R02052, EC 3.1.4.62). Catalysed by ceramide phosphoethanolamine synthase / phosphatidylethanolamine phospholipase C: SMSr (124411063).
  1-Acyl-sn-glycero-3-phosphoethanolamine => Phosphatidylethanolamine. Phosphatidylethanolamine + CoA <=> 1-Acyl-sn-glycero-3-phosphoethanolamine + Acyl-CoA (R04480, EC 2.3.1.23). Catalysed by lysophospholipid acyltransferase 1/2: oys.
  Monolysocardiolipin => Cardiolipin. Acyl-CoA + Monolysocardiolipin <=> CoA + Cardiolipin (R09037, EC 2.3.1.-). Catalysed by lysocardiolipin and lysophospholipid acyltransferase: 124409804.
  1-Acylglycerophosphoinositol => 1-Phosphatidyl-D-myo-inositol. Acyl-CoA + 1-Acylglycerophosphoinositol <=> CoA + 1-Phosphatidyl-D-myo-inositol (R09034, EC 2.3.1.-). Catalysed by lysocardiolipin and lysophospholipid acyltransferase: 124409804; lysophosphatidic acid acyltransferase / lysophosphatidylinositol acyltransferase: 124414427.
  1-Acyl-sn-glycero-3-phosphoserine => Phosphatidylserine. Acyl-CoA + 1-Acyl-sn-glycero-3-phosphoserine <=> CoA + Phosphatidylserine (R09035, EC 2.3.1.-). Catalysed by lysophospholipid acyltransferase 1/2: oys.
  1-Acyl-sn-glycero-3-phosphoglycerol => Phosphatidylglycerol. Acyl-CoA + 1-Acyl-sn-glycero-3-phosphoglycerol <=> CoA + Phosphatidylglycerol (R09036, EC 2.3.1.-). Catalysed by lysocardiolipin and lysophospholipid acyltransferase: 124409804.

Name of this pathway: Glycerophospholipid metabolism - Diprion similis
KEGG pathway dsm00564
Class: Metabolism > Lipid metabolism

Modules complete in this genome
  Phosphatidylcholine (PC) biosynthesis, choline => PC (M00090)
  Phosphatidylethanolamine (PE) biosynthesis, ethanolamine => PE (M00092)
